Pathway: Carbon fixation pathways in prokaryotes - Methanoregula boonei
KEGG pathway mbn00720
Organism: Methanoregula boonei (Prokaryotes > Archaea > Methanobacteriota > Methanoregula)
Genes are placed on KEGG's reference pathway by orthology. The organism may not use every step.
Class: Metabolism > Energy metabolism

Carbon fixation is an important pathway for autotrophs living in various environments. Plants and cyanobacteria fix CO2 as organic compounds using solar energy mainly by the reductive pentose phosphate cycle (also called Calvin cycle, Calvin-Benson cycle, or Calvin-Benson-Bassham cycle). There are, at least, five additional carbon fixation pathways known to exist in autotrophic bacteria and archaea, which differ in reducing compounds, energy source, and oxygen sensitivity of enzymes. (i) The reductive citric acid cycle (Arnon-Buchanan cycle) is found in microaerophiles and anaerobes, such as green sulfur bacteria. In one complete turn of this cycle, four molecules of CO2 are fixed by the enzymes that are sensitive to oxygen, resulting in the production of one molecule of oxaloacetate, which is itself an intermediate of the cycle. (ii) The reductive acetyl-CoA pathway (Wood-Ljungdahl pathway) is found in strictly anaerobic bacteria and archaea (Proteobacteria, Planctomycetes, Spirochaetes, and Euryarchaeota), some of which are methane-forming. A bifunctional enzyme, carbon monoxide dehydrogenase/acetyl-CoA synthase, catalyzes the reactions from CO2 to CO and from CO2 to a methyl group, and then to generate acetyl-CoA. (iii) The 3-hydroxypropionate bicycle is found in some green non-sulphur bacteria of the family Chloroflexaceae. In one complete turn of this bicycle, three molecules of bicarbonate are converted into one molecule of pyruvate. In addition, this bicycle provides the secondary benefit of useful intermediates for biosynthesis: acetyl-CoA, glyoxylate, and succinyl-CoA. (iv) The hydroxypropionate-hydroxybutyrate cycle is found in aerobic Crenarchaeota, Acidianus, Metallosphaera, and Sulfolobales. Some of the intermediates and the carboxylation reactions are the same as in the 3-hydroxypropionate bicycle. One complete turn of this cycle generates two molecules of acetyl-CoA, one of which is reutilized in the the cycle and the other is removed for cell material biosynthesis. (v) The dicarboxylate-hydroxybutyrate cycle was named after its intermediates: succinate (a kind of dicarboxylate) and hydroxybutyrate. This cycle has been found only in Ignicoccus hospitals, a strictly anaerobic hyperthermophilic archaea. Recent genome study suggests that this cycle may exist in Desulfurococcales (to which Ignicoccus belongs) and Thermoproteales (a taxon close to the origin of archaea). The first half of the cycle, from acetyl-CoA to succinate-CoA, corresponds to the reductive citric acid cycle and the latter half of the cycle, from succinate-CoA to two molecules of acetyl-CoA, corresponds to the hydroxypropionate-hydroxybutyrate cycle.

Incomplete reductive citrate cycle, acetyl-CoA => oxoglutarate (module M00620, complete in this genome)
Step 1: Acetyl-CoA => Pyruvate. 2 Reduced ferredoxin + Acetyl-CoA + CO2 + 2 H+ <=> 2 Oxidized ferredoxin + Pyruvate + CoA (R01196, EC 1.2.7.1, 1.2.7.11). Catalysed by pyruvate ferredoxin oxidoreductase alpha subunit: Mboo_0673, Mboo_0171, Mboo_0204; pyruvate ferredoxin oxidoreductase beta subunit: Mboo_0672, Mboo_0170, Mboo_0205; pyruvate ferredoxin oxidoreductase delta subunit: Mboo_0173, Mboo_0202, Mboo_0674; pyruvate ferredoxin oxidoreductase gamma subunit: Mboo_0675, Mboo_0203, Mboo_0172; 2-oxoglutarate/2-oxoacid ferredoxin oxidoreductase subunit alpha: Mboo_2091, Mboo_0730; 2-oxoglutarate/2-oxoacid ferredoxin oxidoreductase subunit beta: Mboo_2090, Mboo_0729.
Step 2: Pyruvate => Oxaloacetate. ATP + Pyruvate + HCO3- <=> ADP + Orthophosphate + Oxaloacetate (R00344, EC 6.4.1.1). Catalysed by pyruvate carboxylase subunit A: Mboo_1783; pyruvate carboxylase subunit B: Mboo_1784.
Step 3: Oxaloacetate => (S)-Malate. (S)-Malate + NAD+ <=> Oxaloacetate + NADH + H+ (R00342, EC 1.1.1.37). Catalysed by malate dehydrogenase: Mboo_0492, Mboo_1109.
Step 4: (S)-Malate <=> Fumarate. (S)-Malate <=> Fumarate + H2O (R01082, EC 4.2.1.2). Catalysed by fumarate hydratase subunit alpha: Mboo_0733; fumarate hydratase subunit beta: Mboo_0732.
Step 5: Fumarate <=> Succinate. Fumarate + Coenzyme M + Coenzyme B <=> Succinate + Coenzyme M 7-mercaptoheptanoylthreonine-phosphate heterodisulfide (R10660, EC 1.3.4.1). Catalysed by fumarate reductase (CoM/CoB) subunit A: Mboo_0086; fumarate reductase (CoM/CoB) subunit B: Mboo_0085.
Step 6: Succinate => Succinyl-CoA. ATP + Succinate + CoA <=> ADP + Orthophosphate + Succinyl-CoA (R00405, EC 6.2.1.5). Catalysed by succinyl-CoA synthetase alpha subunit: Mboo_0726; succinyl-CoA synthetase beta subunit: Mboo_0727.
Step 7: Succinyl-CoA => 2-Oxoglutarate. 2 Reduced ferredoxin + Succinyl-CoA + CO2 + 2 H+ <=> 2 Oxidized ferredoxin + 2-Oxoglutarate + CoA (R01197, EC 1.2.7.11, 1.2.7.3). Catalysed by 2-oxoglutarate/2-oxoacid ferredoxin oxidoreductase subunit alpha: Mboo_2091, Mboo_0730; 2-oxoglutarate/2-oxoacid ferredoxin oxidoreductase subunit beta: Mboo_2090, Mboo_0729; 2-oxoglutarate ferredoxin oxidoreductase subunit delta: Mboo_0731; 2-oxoglutarate ferredoxin oxidoreductase subunit gamma: Mboo_0728.

Further reactions
Acetoacetyl-CoA => Acetyl-CoA. 2 Acetyl-CoA <=> CoA + Acetoacetyl-CoA (R00238, EC 2.3.1.9). Catalysed by acetyl-CoA C-acetyltransferase: Mboo_0156.
Pyruvate => Phosphoenolpyruvate. ATP + Pyruvate + H2O <=> AMP + Phosphoenolpyruvate + Orthophosphate (R00199, EC 2.7.9.2). Catalysed by pyruvate, water dikinase: Mboo_0034, Mboo_2165.
CO2 => CO. CO + H2O + 2 Oxidized ferredoxin <=> CO2 + 2 Reduced ferredoxin + 2 H+ (R07157, EC 1.2.7.4). Catalysed by anaerobic carbon-monoxide dehydrogenase catalytic subunit: Mboo_0884.
10-Formyltetrahydrofolate => 5,10-Methenyltetrahydrofolate. 5,10-Methenyltetrahydrofolate + H2O <=> 10-Formyltetrahydrofolate + H+ (R01655, EC 3.5.4.9). Catalysed by methylenetetrahydrofolate dehydrogenase (NADP+) / methenyltetrahydrofolate cyclohydrolase: Mboo_2188.
5,10-Methenyltetrahydrofolate => 5,10-Methylenetetrahydrofolate. 5,10-Methylenetetrahydrofolate + NADP+ <=> 5,10-Methenyltetrahydrofolate + NADPH (R01220, EC 1.5.1.5). Catalysed by methylenetetrahydrofolate dehydrogenase (NADP+) / methenyltetrahydrofolate cyclohydrolase: Mboo_2188.
CO + 5-Methyltetrahydrofolate => Acetyl-CoA + Tetrahydrofolate. Tetrahydrofolate + Acetyl-CoA <=> 5-Methyltetrahydrofolate + CoA + CO (R10243, EC 2.1.1.258, 2.3.1.169). Catalysed by acetyl-CoA decarbonylase/synthase, CODH/ACS complex subunit delta: Mboo_1370, Mboo_1195; acetyl-CoA decarbonylase/synthase, CODH/ACS complex subunit gamma: Mboo_1369, Mboo_1194.
Acetate => Acetyl-CoA. ATP + Acetate + CoA <=> AMP + Diphosphate + Acetyl-CoA (R00235, EC 6.2.1.1). Catalysed by acetyl-CoA synthetase: Mboo_0915, Mboo_1681, Mboo_1682, Mboo_0066.

Compounds on the reference map, across all species
CO2; Pyruvate; Acetyl-CoA; 2-Oxoglutarate; Acetate; Oxaloacetate; Succinate; Glyoxylate; Formate; Phosphoenolpyruvate; Malonyl-CoA; Succinyl-CoA; Propanoyl-CoA; Tetrahydrofolate; Fumarate; 5,10-Methylenetetrahydrofolate; (S)-Malate; Citrate; 3-Oxopropanoate; Acetyl phosphate; Succinate semialdehyde; 10-Formyltetrahydrofolate; CO; HCO3-; Isocitrate; Acetoacetyl-CoA; cis-Aconitate; 5-Methyltetrahydrofolate; 5,10-Methenyltetrahydrofolate; (3S)-Citryl-CoA; (S)-Methylmalonyl-CoA; Crotonoyl-CoA; Propenoyl-CoA; 4-Hydroxybutanoic acid; (3S)-Citramalyl-CoA; 3-Hydroxypropanoate; (S)-3-Hydroxybutanoyl-CoA; (R)-Methylmalonyl-CoA; L-Malyl-CoA; 3-Hydroxypropionyl-CoA; L-erythro-3-Methylmalyl-CoA; 2-Methylfumaryl-CoA; 4-Hydroxybutyryl-CoA; 3-Methylfumaryl-CoA

Modules complete in this genome
Incomplete reductive citrate cycle, acetyl-CoA => oxoglutarate (M00620)

Related pathways
Carbon fixation by Calvin cycle
